EMBL GEMs Roseicitreum antarcticum CGMCC 1 8894: 4 hydroxyphenylacetate catabolism
Organism: Roseicitreum antarcticum CGMCC 1 8894
6 reactions and 4 genes.
The model file names no subsystems; reactions are grouped by the subsystem or pathway that their identifiers have in BiGG, VMH, KEGG or MetaCyc, so a group may be only a fragment of its pathway.

1. 4 hydroxyphenylacetate 3 monooxygenase FADH2, EC 1.14.14.9
   FADH2 + O2 + 4-Hydroxyphenylacetate => FAD + H2O + 3-4-Dihydroxyphenylacetate  (cytosol)
   Genes: WP_092888430.1

2. 3 4 dihydroxyphenylacetate 2 3 dioxygenase, EC 1.13.11.15
   O2 + 3-4-Dihydroxyphenylacetate => H+ + 2-Hydroxy-5-carboxymethylmuconate-Semialdehyde  (cytosol)
   Genes: WP_092885485.1

3. 4 hydroxyphenylacetate 3 monooxygenase nadh, EC 1.14.14.9
   H+ + NADH + O2 + 4-Hydroxyphenylacetate => H2O + NAD+ + 3-4-Dihydroxyphenylacetate  (cytosol)
   Genes: WP_092888430.1

4. 5 carboxy 2 oxohept 3 enedioate decarboxylation
   H+ + 5-Carboxy-2-oxohept-3-enedioate => CO2 + 2-Hydroxyhepta-2-4-dienedioate  (cytosol)
   Genes: WP_092889134.1

5. 2hh24dd hydratase
   H2O + 2-Hydroxyhepta-2-4-dienedioate => 4-Hydroxy-2-ketopimelate  (cytosol)

6. 4h2kpi Lyase, EC 4.1.2.52
   4-Hydroxy-2-ketopimelate => Pyruvate + Succinic semialdehyde  (cytosol)
   Genes: WP_092886081.1